EMBL GEMs Porphyromonas cangingivalis JCM 15983: Glycolysis / Gluconeogenesis
Organism: Porphyromonas cangingivalis JCM 15983
13 reactions and 13 genes.
The model file names no subsystems; reactions are grouped by the subsystem or pathway that their identifiers have in BiGG, VMH, KEGG or MetaCyc, so a group may be only a fragment of its pathway.

reaction | equation | compartment | EC | gene rule | PMID
Enolase | D-Glycerate 2-phosphate ⇌ H2O + Phosphoenolpyruvate | cytosol | 4.2.1.11 | WP_025838642.1 | -
Pyruvate kinase | ADP + H+ + Phosphoenolpyruvate → ATP + Pyruvate | cytosol | 2.7.1.40 | WP_025836876.1 | -
Glucose 6 phosphate isomerase | Beta D glucose 6 phosphate ⇌ D-Fructose 6-phosphate | cytosol | 5.3.1.9 | - | -
Fructose 6-phosphate aldolase | D-Fructose 6-phosphate ⇌ Dihydroxyacetone + Glyceraldehyde 3-phosphate | cytosol | 4.1.2 | - | -
Fructose-bisphosphate aldolase | D-Fructose 1,6-bisphosphate ⇌ Dihydroxyacetone phosphate + Glyceraldehyde 3-phosphate | cytosol | 4.1.2.13 | WP_025837936.1 | -
Glyceraldehyde-3-phosphate dehydrogenase | Glyceraldehyde 3-phosphate + NAD+ + Phosphate ⇌ 3-Phospho-D-glyceroyl phosphate + H+ + NADH | cytosol | 1.2.1.59 | WP_025837120.1 | -
Glyceraldehyde-3-phosphate dehydrogenase (NAD(P)+) (phosphorylating) | 3-Phospho-D-glyceroyl phosphate + H+ + NADPH → Glyceraldehyde 3-phosphate + NADP+ + Phosphate | cytosol | 1.2.1.59 | - | -
Phosphoglycerate kinase | 3-Phospho-D-glycerate + ATP ⇌ 3-Phospho-D-glyceroyl phosphate + ADP | cytosol | 2.7.2.3 | - | -
Phosphofructokinase (ppi-dependent | D-Fructose 6-phosphate + Diphosphate → D-Fructose 1,6-bisphosphate + H+ + Phosphate | cytosol | 2.7.1.90 | WP_036853877.1 | -
Fructose-bisphosphatase | D-Fructose 1,6-bisphosphate + H2O → D-Fructose 6-phosphate + Phosphate | cytosol | 3.1.3.11 | WP_025837067.1 | -
Glycine-cleavage complex | NAD+ + Dihydrolipolprotein → H+ + NADH + Lipoylprotein | cytosol | 1.8.1.4 | WP_025837786.1 | -
Hexokinase (D-glucose:ATP) | ATP + D-Glucose → ADP + D-Glucose 6-phosphate + H+ | cytosol | 2.7.1.2 | WP_025838915.1 or WP_025839217.1 | -
Phosphoglycerate mutase | D-Glycerate 2-phosphate ⇌ 3-Phospho-D-glycerate | cytosol | 5.4.2.12 | WP_025837316.1 or WP_025837635.1 or WP_025838769.1 or WP_081775575.1 | -

Genes: WP_025838642.1, WP_025837936.1, WP_025837067.1, WP_025837120.1, WP_025837786.1, WP_025838915.1, WP_025839217.1, WP_036853877.1, WP_025837316.1, WP_025837635.1, WP_025838769.1, WP_081775575.1, WP_025836876.1